Dimethylallyl diphosphate biosynthesis in Cellulophaga fucicola

Class: Isoprenoid biosynthesis. Proteins placed by automatic annotation (unreviewed entries).

Other members. Genes: SAMN05660313_03322 (A0A1K1R6E9)
